Lipopolysaccharide Biosynthesis / Recycling in Arthrobacter sp. FB24
Subsystem of KBase model GCF_000196235.1, a genome-scale metabolic model of Arthrobacter sp. FB24. It holds 10 reactions.
The model file names no subsystems; reactions are grouped by the subsystem or pathway that their identifiers have in BiGG, VMH, KEGG or MetaCyc, so a group may be only a fragment of its pathway.

1. LPS heptose kinase I (LPS core synthesis) (rxn08708_c0)
   ATP + heptosyl-heptosyl-kdo2-lipidA => ADP + 4 H+ + phospho-heptosyl-heptosyl-kdo2-lipidA  (cytosol)

2. heptosyltransferase III (LPS core synthesis) (rxn08712_c0)
   ADP-L-glycero-D-manno-heptose + phospho-heptosyl-heptosyl-kdo2-lipidA => ADP + heptosyl-phospho-heptosyl-heptosyl-kdo2-lipidA  (cytosol)

3. LPS heptose kinase II (LPS core synthesis) (rxn08709_c0)
   ATP + heptosyl-phospho-heptosyl-heptosyl-kdo2-lipidA => ADP + H+ + phospho-heptosyl-phospho-heptosyl-heptosyl-kdo2-lipidA  (cytosol)

4. 3-deoxy-D-manno-octulosonic acid transferase III (LPS core biosynthesis) (rxn08954_c0)
   CMP-KDO + phospho-heptosyl-phospho-heptosyl-heptosyl-kdo2-lipidA => CMP + H+ + kdo-phospho-heptosyl-phospho-heptosyl-heptosyl-kdo2-lipidA  (cytosol)

5. rhamnosyltransferase I (LPS core biosynthesis) (rxn09225_c0)
   4 H+ + dTDP-rhamnose + kdo-phospho-heptosyl-phospho-heptosyl-heptosyl-kdo2-lipidA => dTDP + inner core oligosaccharide lipid A  (cytosol)

6. glucosyltransferase I (LPS core synthesis) (rxn08618_c0)
   UDP-glucose + inner core oligosaccharide lipid A => UDP + 4 H+ + glucosyl-inner core oligosaccharide lipid A  (cytosol)

7. galactosyltransferase I (LPS core synthesis) (rxn08583_c0)
   UDP-glucose + glucosyl-inner core oligosaccharide lipid A => UDP + galactosyl-glucosyl-inner core oligosaccharide lipid A  (cytosol)

8. glucosyltransferase II (LPS core synthesis) (rxn08619_c0)
   UDP-glucose + galactosyl-glucosyl-inner core oligosaccharide lipid A => UDP + glucosyl-galactosyl-glucosyl-inner core oligosaccharide lipid A  (cytosol)

9. glucosyltransferase III (LPS core synthesis) (rxn08620_c0)
   UDP-glucose + glucosyl-galactosyl-glucosyl-inner core oligosaccharide lipid A => UDP + glucosyl-glucosyl-galactosyl-glucosyl-inner core oligosaccharide lipid A  (cytosol)

10. heptosyltransferase IV (LPS core synthesis) (rxn08713_c0)
   ADP-L-glycero-D-manno-heptose + glucosyl-glucosyl-galactosyl-glucosyl-inner core oligosaccharide lipid A => ADP + core oligosaccharide lipid A  (cytosol)